Coenzyme A biosynthesis in Marinisporobacter balticus

Class: Cofactor biosynthesis. Proteins placed by automatic annotation (unreviewed entries).

Sub-pathway: CoA from (R)-pantothenate
Step 1 of 5: pantothenate kinase (EC 2.7.1.33). Genes: coaX (EV214_1224, A0A4R2KXC4)
  (R)-pantothenate + ATP = (R)-4'-phosphopantothenate + ADP + H(+) [RHEA:16373]
Step 3 of 5: phosphopantothenoylcysteine decarboxylase (EC 4.1.1.36); phosphopantothenate--cysteine ligase (CTP) (EC 6.3.2.5). Genes: coaBC (EV214_10326, A0A4R2L537)
  N-[(R)-4-phosphopantothenoyl]-L-cysteine + H(+) = (R)-4'-phosphopantetheine + CO2 [RHEA:16793]
  (R)-4'-phosphopantothenate + L-cysteine + CTP = N-[(R)-4-phosphopantothenoyl]-L-cysteine + CMP + diphosphate + H(+) [RHEA:19397]
Step 4 of 5: pantetheine-phosphate adenylyltransferase (EC 2.7.7.3). Genes: coaD (EV214_10343, A0A4R2KYM4)
  (R)-4'-phosphopantetheine + ATP + H(+) = 3'-dephospho-CoA + diphosphate [RHEA:19801]
Step 5 of 5: dephospho-CoA kinase (EC 2.7.1.24). Genes: coaE (EV214_101244, A0A4R2L7A8)
  3'-dephospho-CoA + ATP = ADP + CoA + H(+) [RHEA:18245]
